Organism: Chara braunii
Source: MapMan bin assignment (PLAZA 5.0)

Genes assigned to this bin (1):
- CBR_g29933

MapMan bin: Protein modification > cysteine disulfide formation > chloroplast > protein disulfide isomerase (SCO2/CYO1)
Identifier: 18.12.2.3
Parent bin: Protein modification > cysteine disulfide formation > chloroplast
